Hydrogen sulfide biosynthesis in Oryza meyeriana var. granulata

Class: Sulfur metabolism. Proteins placed by automatic annotation (unreviewed entries).

Sub-pathway: sulfite from sulfate
Step 2 of 3: adenylyl-sulfate kinase (EC 2.7.1.25). Genes: E2562_008939 (A0A6G1D0N8), E2562_027796 (A0A6G1DP42), E2562_014524 (A0A6G1EIZ1)
  adenosine 5'-phosphosulfate + ATP = 3'-phosphoadenylyl sulfate + ADP + H(+) [RHEA:24152]
